UMP biosynthesis via de novo pathway in Paraoerskovia marina

Class: Pyrimidine metabolism. Proteins placed by automatic annotation (unreviewed entries).

Sub-pathway: (S)-dihydroorotate from bicarbonate
Step 1 of 3: carbamoyl-phosphate synthase (glutamine-hydrolyzing) (EC 6.3.5.5); glutaminase (EC 3.5.1.2). Genes: carA (SAMN04489860_1701, A0A1H1SS94)
  hydrogencarbonate + L-glutamine + 2 ATP + H2O = carbamoyl phosphate + L-glutamate + 2 ADP + phosphate + 2 H(+) [RHEA:18633]
  L-glutamine + H2O = L-glutamate + NH4(+) [RHEA:15889]
Step 1 of 3: carbamoyl-phosphate synthase (glutamine-hydrolyzing) (EC 6.3.5.5); carbamoyl-phosphate synthase (ammonia) (EC 6.3.4.16). Genes: carB (SAMN04489860_1702, A0A1H1SRN8)
  hydrogencarbonate + L-glutamine + 2 ATP + H2O = carbamoyl phosphate + L-glutamate + 2 ADP + phosphate + 2 H(+) [RHEA:18633]
  hydrogencarbonate + NH4(+) + 2 ATP = carbamoyl phosphate + 2 ADP + phosphate + 2 H(+) [RHEA:18029]
Step 2 of 3: aspartate carbamoyltransferase (EC 2.1.3.2). Genes: pyrB (SAMN04489860_1698, A0A1H1SR40)
  carbamoyl phosphate + L-aspartate = N-carbamoyl-L-aspartate + phosphate + H(+) [RHEA:20013]
Step 3 of 3: dihydroorotase (EC 3.5.2.3). Genes: pyrC (SAMN04489860_1699, A0A1H1SRA8)
  (S)-dihydroorotate + H2O = N-carbamoyl-L-aspartate + H(+) [RHEA:24296]

Sub-pathway: orotate from (S)-dihydroorotate (quinone route)
Step 1 of 1: dihydroorotate dehydrogenase (quinone) (EC 1.3.5.2). Genes: SAMN04489860_1537 (A0A1H1S574)
  (S)-dihydroorotate + a quinone = orotate + a quinol [RHEA:30187]

Sub-pathway: UMP from orotate
Step 1 of 2: orotate phosphoribosyltransferase (EC 2.4.2.10). Genes: pyrE (SAMN04489860_0032, A0A1H1LWD3)
  orotidine 5'-phosphate + diphosphate = orotate + 5-phospho-alpha-D-ribose 1-diphosphate [RHEA:10380]
Step 2 of 2: orotidine-5'-phosphate decarboxylase (EC 4.1.1.23). Genes: pyrF (SAMN04489860_1703, A0A1H1SRR9)
  orotidine 5'-phosphate + H(+) = UMP + CO2 [RHEA:11596]
